L-arginine biosynthesis in Lactiplantibacillus fabifermentans DSM 21115

Class: Amino-acid biosynthesis. Proteins placed by automatic annotation (unreviewed entries).

Sub-pathway: N(2)-acetyl-L-ornithine from L-glutamate
Step 1 of 4: amino-acid N-acetyltransferase (EC 2.3.1.1); glutamate N-acetyltransferase (EC 2.3.1.35). Genes: argJ (DY78_GL002156, A0A0R2NSR3)
  L-glutamate + acetyl-CoA = N-acetyl-L-glutamate + CoA + H(+) [RHEA:24292]
  N(2)-acetyl-L-ornithine + L-glutamate = N-acetyl-L-glutamate + L-ornithine [RHEA:15349]
Step 2 of 4: acetylglutamate kinase (EC 2.7.2.8). Genes: argB (DY78_GL002157, A0A0R2P1E4)
  N-acetyl-L-glutamate + ATP = N-acetyl-L-glutamyl 5-phosphate + ADP [RHEA:14629]
Step 3 of 4: N-acetyl-gamma-glutamyl-phosphate reductase (EC 1.2.1.38). Genes: argC (DY78_GL002155, A0A0R2NSP2)
  N-acetyl-L-glutamate 5-semialdehyde + phosphate + NADP(+) = N-acetyl-L-glutamyl 5-phosphate + NADPH + H(+) [RHEA:21588]
Step 4 of 4: acetylornithine transaminase (EC 2.6.1.11). Genes: argD (DY78_GL002158, A0A0R2NW76)
  N(2)-acetyl-L-ornithine + 2-oxoglutarate = N-acetyl-L-glutamate 5-semialdehyde + L-glutamate [RHEA:18049]

Sub-pathway: carbamoyl phosphate from bicarbonate
Step 1 of 1: carbamoyl-phosphate synthase (glutamine-hydrolyzing) (EC 6.3.5.5). Genes: carA (DY78_GL000409, A0A0R2NMT1), carA (DY78_GL000238, A0A0R2NS65), carA (DY78_GL002154, A0A0R2NSQ8)
  hydrogencarbonate + L-glutamine + 2 ATP + H2O = carbamoyl phosphate + L-glutamate + 2 ADP + phosphate + 2 H(+) [RHEA:18633]
  L-glutamine + H2O = L-glutamate + NH4(+) [RHEA:15889]
Step 1 of 1: carbamoyl-phosphate synthase (glutamine-hydrolyzing) (EC 6.3.5.5); carbamoyl-phosphate synthase (ammonia) (EC 6.3.4.16). Genes: carB (DY78_GL000239, A0A0R2NND3)
  hydrogencarbonate + L-glutamine + 2 ATP + H2O = carbamoyl phosphate + L-glutamate + 2 ADP + phosphate + 2 H(+) [RHEA:18633]
  hydrogencarbonate + NH4(+) + 2 ATP = carbamoyl phosphate + 2 ADP + phosphate + 2 H(+) [RHEA:18029]

Sub-pathway: L-arginine from L-ornithine and carbamoyl phosphate
Step 2 of 3: argininosuccinate synthase (EC 6.3.4.5). Genes: argG (DY78_GL002827, A0A0R2NQG4)
  L-citrulline + L-aspartate + ATP = 2-(N(omega)-L-arginino)succinate + AMP + diphosphate + H(+) [RHEA:10932]
Step 3 of 3: argininosuccinate lyase (EC 4.3.2.1). Genes: argH (DY78_GL002826, A0A0R2NQD6)
  2-(N(omega)-L-arginino)succinate = fumarate + L-arginine [RHEA:24020]

Not placed at a step:
Other members. Genes: argR (DY78_GL002970, A0A0R2NPU8), argR (DY78_GL002202, A0A0R2P1C2)
